One subsystem of EMBL GEMs Paeniglutamicibacter gangotriensis Lz1y, a genome-scale metabolic model of Paeniglutamicibacter gangotriensis Lz1y: 101 reactions and 99 genes.
The model file names no subsystems; reactions are grouped by the subsystem or pathway that their identifiers have in BiGG, VMH, KEGG or MetaCyc, so a group may be only a fragment of its pathway.

1. 4-aminobenzoate synthase, EC 4.1.3.38
   4-amino-4-deoxychorismate => 4-Aminobenzoate + H+ + Pyruvate  (cytosol)
   Genes: WP_007270778.1 or WP_083874164.1

2. Dihydropteroate synthase, EC 2.5.1.15
   4-Aminobenzoate + 6-hydroxymethyl-dihydropterin pyrophosphate => Dihydropteroate + Diphosphate  (cytosol)
   Genes: WP_007269219.1 or WP_007271788.1

3. Dihydrofolate synthase, EC 6.3.2.17
   ATP + Dihydropteroate + L-Glutamate => ADP + 7,8-Dihydrofolate + H+ + Phosphate  (cytosol)
   Genes: WP_007272809.1

4. Dihydrofolate reductase, EC 1.5.1.3
   7,8-Dihydrofolate + H+ + NADPH <=> NADP+ + 5,6,7,8-Tetrahydrofolate  (cytosol)
   Genes: WP_007270985.1

5. 1-deoxy-D-xylulose 5-phosphate synthase, EC 2.2.1.7
   Glyceraldehyde 3-phosphate + H+ + Pyruvate => CO2 + 1-deoxy-D-xylulose 5-phosphate  (cytosol)
   Genes: WP_007271679.1

6. 1-deoxy-D-xylulose reductoisomerase, EC 1.1.1.267
   1-deoxy-D-xylulose 5-phosphate + H+ + NADPH => 2-C-methyl-D-erythritol 4-phosphate + NADP+  (cytosol)
   Genes: WP_007270390.1

7. 2-C-methyl-D-erythritol 4-phosphate cytidylyltransferase, EC 2.7.7.60
   2-C-methyl-D-erythritol 4-phosphate + CTP + H+ => 4-(cytidine 5'-diphospho)-2-C-methyl-D-erythritol + Diphosphate  (cytosol)
   Genes: WP_007272494.1

8. 4-(cytidine 5'-diphospho)-2-C-methyl-D-erythritol kinase, EC 2.7.1.148
   4-(cytidine 5'-diphospho)-2-C-methyl-D-erythritol + ATP => 2-phospho-4-(cytidine 5'-diphospho)-2-C-methyl-D-erythritol + ADP + H+  (cytosol)
   Genes: WP_007270581.1

9. 2-C-methyl-D-erythritol 2,4-cyclodiphosphate synthase, EC 4.6.1.12
   2-phospho-4-(cytidine 5'-diphospho)-2-C-methyl-D-erythritol => 2-C-methyl-D-erythritol 2,4-cyclodiphosphate + CMP  (cytosol)
   Genes: WP_007272494.1

10. 2C-methyl-D-erythritol 2,4 cyclodiphosphate dehydratase
   2-C-methyl-D-erythritol 2,4-cyclodiphosphate + NADH => 1-hydroxy-2-methyl-2-(E)-butenyl 4-diphosphate + H2O + NAD+  (cytosol)
   Genes: WP_043473767.1

11. 1-hydroxy-2-methyl-2-(E)-butenyl 4-diphosphate reductase (dmpp), EC 1.17.1.2
   H+ + 1-hydroxy-2-methyl-2-(E)-butenyl 4-diphosphate + NADH => Dimethylallyl diphosphate + H2O + NAD+  (cytosol)
   Genes: WP_007269918.1 or WP_007272710.1

12. Dimethylallyltranstransferase, EC 2.5.1.1
   Dimethylallyl diphosphate + Isopentenyl diphosphate => Geranyl diphosphate + Diphosphate  (cytosol)
   Genes: WP_007269986.1 or WP_007271756.1

13. Geranyltranstransferase, EC 2.5.1.10
   Geranyl diphosphate + Isopentenyl diphosphate => Farnesyl diphosphate + Diphosphate  (cytosol)
   Genes: WP_007270614.1 or WP_007271756.1

14. Octaprenyl pyrophosphate synthase, EC 2.5.1.90
   Farnesyl diphosphate + 5 Isopentenyl diphosphate => All-trans-Octaprenyl diphosphate + 5 Diphosphate  (cytosol)

15. 1,4-dihydroxy-2-naphthoate octaprenyltransferase
   1,4-Dihydroxy-2-naphthoate + All-trans-Octaprenyl diphosphate => 2-Demethylmenaquinone 8 + CO2 + H+ + Diphosphate  (cytosol)
   Genes: WP_043474248.1

16. S-adenosylmethione:2-demethylmenaquinone methyltransferase
   2-Demethylmenaquinone 8 + S-Adenosyl-L-methionine => S-Adenosyl-L-homocysteine + H+ + Menaquinone 8  (cytosol)
   Genes: WP_007271090.1 or WP_007271362.1

17. L-aspartate oxidase
   L-Aspartate + Menaquinone 8 => H+ + Iminoaspartate + Menaquinol 8  (cytosol)
   Genes: WP_083873950.1

18. Quinolinate synthase, EC 2.5.1.72
   Dihydroxyacetone phosphate + Iminoaspartate => 2 H2O + Phosphate + Quinolinate  (cytosol)
   Genes: WP_007270127.1

19. Nicotinate-nucleotide diphosphorylase (carboxylating), EC 2.4.2.19
   2 H+ + 5-Phospho-alpha-D-ribose 1-diphosphate + Quinolinate => CO2 + Nicotinate D-ribonucleotide + Diphosphate  (cytosol)
   Genes: WP_043473538.1

20. Isopentenyl-diphosphate D-isomerase, EC 5.3.3.2
   Isopentenyl diphosphate <=> Dimethylallyl diphosphate  (cytosol)
   Genes: WP_007271261.1

21. 1-hydroxy-2-methyl-2-(E)-butenyl 4-diphosphate reductase (ipdp), EC 1.17.1.2
   H+ + 1-hydroxy-2-methyl-2-(E)-butenyl 4-diphosphate + NADH => H2O + Isopentenyl diphosphate + NAD+  (cytosol)
   Genes: WP_007269918.1 or WP_007272710.1

22. Thiazole phosphate synthesis
   ATP + L-Cysteine + 1-deoxy-D-xylulose 5-phosphate + L-Tyrosine => 4-Methyl-5-(2-phosphoethyl)-thiazole + L-Alanine + AMP + CO2 + H+ + H2O + Diphosphate + 4-Hydroxy-benzyl alcohol  (cytosol)
   Genes: WP_007269323.1 or WP_007269325.1

23. Thiamine-phosphate diphosphorylase, EC 2.5.1.3
   2-Methyl-4-amino-5-hydroxymethylpyrimidine diphosphate + 4-Methyl-5-(2-phosphoethyl)-thiazole + H+ => Diphosphate + Thiamin monophosphate  (cytosol)
   Genes: WP_007269322.1

24. Thiamine-phosphate kinase, EC 2.7.4.16
   ATP + Thiamin monophosphate => ADP + Thiamine diphosphate  (cytosol)
   Genes: WP_007270257.1

25. 2-oxoglutarate decarboxylase, EC 4.1.1.71
   2-Oxoglutarate + H+ + Thiamine diphosphate => CO2 + Succinate semialdehyde-thiamin diphosphate anion  (cytosol)
   Genes: WP_007270942.1

26. 2-succinyl-6-hydroxy-2,4-cyclohexadiene 1-carboxylate synthase
   Isochorismate + Succinate semialdehyde-thiamin diphosphate anion => 2-Succinyl-6-hydroxy-2,4-cyclohexadiene-1-carboxylate + Pyruvate + Thiamine diphosphate  (cytosol)
   Genes: WP_007270942.1

27. O-succinylbenzoate-CoA synthase, EC 4.2.1.113
   2-Succinyl-6-hydroxy-2,4-cyclohexadiene-1-carboxylate => H2O + O-Succinylbenzoate  (cytosol)
   Genes: WP_007270937.1

28. O-succinylbenzoate-CoA ligase, EC 6.2.1.26
   ATP + CoA + O-Succinylbenzoate => AMP + Diphosphate + O-Succinylbenzoyl-CoA  (cytosol)
   Genes: WP_007270875.1 or WP_007271294.1

29. Naphthoate synthase, EC 4.1.3.36
   O-Succinylbenzoyl-CoA => CoA + 1,4-Dihydroxy-2-naphthoate  (cytosol)
   Genes: WP_043474104.1

30. S-adenosylmethione:2-demthylmenaquinole methyltransferase (menaquinone 8), EC 2.1.1.163
   2-Demethylmenaquinol 8 + S-Adenosyl-L-methionine => S-Adenosyl-L-homocysteine + H+ + Menaquinol 8  (cytosol)
   Genes: WP_007269892.1 or WP_007271090.1

31. 4-amino-2-methyl-5-phosphomethylpyrimidine synthetase
   5-amino-1-(5-phospho-D-ribosyl)imidazole + H2O => 4-Amino-2-methyl-5-phosphomethylpyrimidine + 2 Formate + 4 H+  (cytosol)
   Genes: WP_051059908.1

32. Phosphomethylpyrimidine kinase, EC 2.7.4.7
   4-Amino-2-methyl-5-phosphomethylpyrimidine + ATP => 2-Methyl-4-amino-5-hydroxymethylpyrimidine diphosphate + ADP  (cytosol)
   Genes: WP_007269246.1 or WP_007272580.1

33. 4-amino-2-methyl-5-phosphomethylpyrimidine synthetase
   5-amino-1-(5-phospho-D-ribosyl)imidazole + H2O + NAD+ => 4-Amino-2-methyl-5-phosphomethylpyrimidine + 2 Formate + 3 H+ + NADH  (cytosol)
   Genes: WP_051059908.1

34. Aspartate 1-decarboxylase, EC 4.1.1.15
   L-Aspartate + H+ => Beta-Alanine + CO2  (cytosol)
   Genes: WP_007269329.1

35. Pantothenate synthase, EC 6.3.2.1
   Beta-Alanine + ATP + (R)-Pantoate => AMP + H+ + (R)-Pantothenate + Diphosphate  (cytosol)
   Genes: WP_007269212.1

36. Pantothenate kinase, EC 2.7.1.33
   ATP + (R)-Pantothenate => D-4'-Phosphopantothenate + ADP + H+  (cytosol)
   Genes: WP_007269844.1

37. Phosphopantothenate-cysteine ligase, EC 6.3.2.5
   D-4'-Phosphopantothenate + CTP + L-Cysteine => N-((R)-4-Phosphopantothenoyl)-L-cysteine + CMP + H+ + Diphosphate  (cytosol)
   Genes: WP_007272157.1

38. Phosphopantothenoylcysteine decarboxylase, EC 4.1.1.36
   N-((R)-4-Phosphopantothenoyl)-L-cysteine + H+ => CO2 + Pantetheine 4'-phosphate  (cytosol)
   Genes: WP_007272157.1

39. Pantetheine-phosphate adenylyltransferase, EC 2.7.7.3
   ATP + H+ + Pantetheine 4'-phosphate => Dephospho-CoA + Diphosphate  (cytosol)
   Genes: WP_007270272.1

40. Dephospho-CoA kinase, EC 2.7.1.24
   ATP + Dephospho-CoA => ADP + CoA + H+  (cytosol)
   Genes: WP_007272721.1

41. L-aspartate oxidase
   L-Aspartate + Ubiquinone-8 => H+ + Iminoaspartate + Ubiquinol-8  (cytosol)
   Genes: WP_083873950.1

42. L-aspartate oxidase, EC 1.5.99
   L-Aspartate + Fumarate => H+ + Iminoaspartate + Succinate  (cytosol)
   Genes: WP_083873950.1

43. L-aspartate oxidase, EC 1.4.3.16
   L-Aspartate + O2 => H+ + Hydrogen peroxide + Iminoaspartate  (cytosol)
   Genes: WP_083873950.1

44. Biotin synthase, EC 2.8.1.6
   Dethiobiotin + 2 Sulfur <=> Biotin + Hydrogen sulfide  (cytosol)
   Genes: WP_043474561.1

45. 3,4-Dihydroxy-2-butanone-4-phosphate synthase, EC 4.1.99.12
   D-Ribulose 5-phosphate => 3,4-dihydroxy-2-butanone 4-phosphate + Formate + H+  (cytosol)
   Genes: WP_007272669.1

46. Riboflavin synthase, EC 2.5.1.78
   4-(1-D-Ribitylamino)-5-aminouracil + 3,4-dihydroxy-2-butanone 4-phosphate => 6,7-Dimethyl-8-(1-D-ribityl)lumazine + 2 H2O + Phosphate  (cytosol)
   Genes: WP_007272668.1 and WP_007272670.1

47. Riboflavin synthase, EC 2.5.1.9
   2 6,7-Dimethyl-8-(1-D-ribityl)lumazine => 4-(1-D-Ribitylamino)-5-aminouracil + Riboflavin  (cytosol)
   Genes: WP_007272668.1 or (WP_007272668.1 and WP_007272670.1)

48. Riboflavin kinase, EC 2.7.1.26
   ATP + Riboflavin => ADP + FMN + H+  (cytosol)
   Genes: WP_007270351.1

49. FMN adenylyltransferase, EC 2.7.7.2
   ATP + FMN + H+ => FAD + Diphosphate  (cytosol)
   Genes: WP_007270351.1

50. FMN reductase, EC 1.5.1.42
   FMN + H+ + NADH => Reduced FMN + NAD+  (cytosol)
   Genes: WP_007271093.1 or WP_007272056.1 or WP_043472634.1

51. FMN reductase, EC 1.5.1.39
   FMN + H+ + NADPH => Reduced FMN + NADP+  (cytosol)
   Genes: WP_007271093.1 or WP_007272056.1

52. Erythrose 4-phosphate dehydrogenase, EC 1.2.1.72
   D-Erythrose 4-phosphate + H2O + NAD+ <=> 4-Phospho-D-erythronate + 2 H+ + NADH  (cytosol)

53. Erythronate 4-phosphate (4per) dehydrogenase, EC 1.1.1.290
   4-Phospho-D-erythronate + NAD+ <=> H+ + NADH + 2-Oxo-3-hydroxy-4-phosphobutanoate  (cytosol)
   Genes: WP_007272272.1

54. O-Phospho-4-hydroxy-L-threonine:2-oxoglutarate aminotransferase, EC 2.6.1.52
   L-Glutamate + 2-Oxo-3-hydroxy-4-phosphobutanoate <=> 2-Oxoglutarate + O-Phospho-4-hydroxy-L-threonine  (cytosol)
   Genes: WP_007271905.1

55. 4-Hydroxy-L-threonine synthase, EC 4.2.3.1
   H2O + O-Phospho-4-hydroxy-L-threonine => 4-Hydroxy-L-threonine + Phosphate  (cytosol)
   Genes: WP_007270044.1

56. 4-Hydroxy-L-threonine kinase, EC 2.7.1
   4-Hydroxy-L-threonine + ATP => ADP + H+ + O-Phospho-4-hydroxy-L-threonine  (cytosol)

57. FAD reductase, EC 1.5.1.45
   FAD + H+ + NADH => FADH2 + NAD+  (cytosol)
   Genes: WP_007269244.1

58. Glutathione oxidoreductase, EC 1.8.1.7
   Oxidized glutathione + H+ + NADPH <=> 2 Reduced glutathione + NADP+  (cytosol)
   Genes: WP_007271325.1 or WP_007271821.1

59. GTP cyclohydrolase I, EC 3.5.4.16
   GTP + H2O => 2-Amino-4-hydroxy-6-(erythro-1,2,3-trihydroxypropyl)dihydropteridine triphosphate + Formate + H+  (cytosol)
   Genes: WP_007269220.1

60. Dihydroneopterin triphosphate pyrophosphatase, EC 3.6.1.67
   2-Amino-4-hydroxy-6-(erythro-1,2,3-trihydroxypropyl)dihydropteridine triphosphate + H2O => Dihydroneopterin monophosphate + H+ + Diphosphate  (cytosol)
   Genes: WP_007271848.1 or WP_007272311.1 or WP_007272450.1 or WP_007272525.1 or WP_043475016.1

61. Dihydroneopterin monophosphate dephosphorylase, EC 3.6.1.-
   Dihydroneopterin monophosphate + H2O => Dihydroneopterin + Phosphate  (cytosol)
   Genes: WP_007270777.1 or WP_007272311.1 or WP_007272525.1

62. Dihydroneopterin aldolase reversible, EC 4.1.2.25
   Dihydroneopterin <=> 6-hydroxymethyl dihydropterin + Glycolaldehyde  (cytosol)
   Genes: WP_007269218.1

63. 6-hydroxymethyl-dihydropterin pyrophosphokinase, EC 2.7.6.3
   6-hydroxymethyl dihydropterin + ATP => 6-hydroxymethyl-dihydropterin pyrophosphate + AMP + H+  (cytosol)
   Genes: WP_007269217.1

64. GTP cyclohydrolase II (25drapp), EC 3.5.4.25
   GTP + 3 H2O => 2,5-Diamino-6-(ribosylamino)-4-(3H)-pyrimidinone 5'-phosphate + Formate + 2 H+ + Diphosphate  (cytosol)

65. Diaminohydroxyphosphoribosylaminopryrimidine deaminase (25drapp), EC 3.5.4.26
   2,5-Diamino-6-(ribosylamino)-4-(3H)-pyrimidinone 5'-phosphate + H+ + H2O => 5-Amino-6-(5'-phosphoribosylamino)uracil + Ammonium  (cytosol)
   Genes: WP_007272667.1

66. 5-amino-6-(5-phosphoribosylamino)uracil reductase, EC 1.1.1.193
   5-Amino-6-(5'-phosphoribosylamino)uracil + H+ + NADPH => 5-Amino-6-(5'-phosphoribitylamino)uracil + NADP+  (cytosol)
   Genes: WP_007271789.1

67. Pyrimidine phosphatase, EC 3.1.3.-
   5-Amino-6-(5'-phosphoribitylamino)uracil + H2O => 4-(1-D-Ribitylamino)-5-aminouracil + Phosphate  (cytosol)

68. GTP diphosphokinase, EC 2.7.6.5
   ATP + GTP => AMP + Guanosine 3'-diphosphate 5'-triphosphate + H+  (cytosol)
   Genes: WP_007271412.1 or WP_007272196.1

69. Guanosine 3'-diphosphate 5'-triphosphate 3'-diphosphatase, EC 3.1.7.2
   Guanosine 3'-diphosphate 5'-triphosphate + H2O => GTP + Diphosphate  (cytosol)
   Genes: WP_007270639.1

70. Guanosine-5'-triphosphate,3'-diphosphate diphosphatase, EC 3.6.1.40
   Guanosine 3'-diphosphate 5'-triphosphate + H2O => H+ + Phosphate + Guanosine 3',5'-bis(diphosphate)  (cytosol)
   Genes: WP_007270635.1

71. Guanosine-3',5'-bis(diphosphate) 3'-diphosphatase, EC 3.1.7.2
   H2O + Guanosine 3',5'-bis(diphosphate) => GDP + Diphosphate  (cytosol)
   Genes: WP_007270639.1

72. Hydroxymethylpyrimidine kinase (ATP), EC 2.7.1.49
   4-Amino-5-hydroxymethyl-2-methylpyrimidine + ATP => 4-Amino-2-methyl-5-phosphomethylpyrimidine + ADP + H+  (cytosol)
   Genes: WP_007269246.1 or WP_007272580.1 or WP_007272831.1

73. Isochorismate synthase, EC 5.4.4.2
   Chorismate <=> Isochorismate  (cytosol)
   Genes: WP_007270946.1

74. Isochorismatase, EC 3.3.2.1
   H2O + Isochorismate => 2,3-Dihydro-2,3-dihydroxybenzoate + Pyruvate  (cytosol)
   Genes: WP_007269686.1 or WP_007270218.1

75. 2,3-dihydro-2,3-dihydroxybenzoate dehydrogenase, EC 1.3.1.28
   2,3-Dihydro-2,3-dihydroxybenzoate + NAD+ <=> 2,3-Dihydroxybenzoate + H+ + NADH  (cytosol)
   Genes: WP_007271658.1

76. 2,3-dihydroxybenzoate adenylate synthase, EC 2.7.7.58
   2,3-Dihydroxybenzoate + ATP + H+ => (2,3-Dihydroxybenzoyl)adenylate + Diphosphate  (cytosol)

77. Enterochelin synthase
   3 (2,3-Dihydroxybenzoyl)adenylate + 3 L-seryl-AMP => 6 AMP + Enterochelin + 6 H+  (cytosol)

78. 3-methyl-2-oxobutanoate hydroxymethyltransferase, EC 2.1.2.11
   3-Methyl-2-oxobutanoate + H2O + 5,10-Methylenetetrahydrofolate => 2-Dehydropantoate + 5,6,7,8-Tetrahydrofolate  (cytosol)
   Genes: WP_007271727.1

79. 2-dehydropantoate 2-reductase, EC 1.1.1.169
   2-Dehydropantoate + H+ + NADPH => NADP+ + (R)-Pantoate  (cytosol)
   Genes: WP_043473336.1

80. NAD diphosphatase, EC 3.6.1.9
   H2O + NAD+ => AMP + 2 H+ + NMN  (cytosol)
   Genes: WP_007270000.1 or WP_007270525.1

81. NMN nucleosidase, EC 3.2.2.14
   H2O + NMN => H+ + Nicotinamide + Alpha-D-Ribose 5-phosphate  (cytosol)

82. Nicotinamidase, EC 3.5.1.19
   H2O + Nicotinamide => Nicotinate + Ammonium  (cytosol)
   Genes: WP_007270073.1 or WP_007271667.1

83. NAD kinase, EC 2.7.1.23
   ATP + NAD+ => ADP + H+ + NADP+  (cytosol)
   Genes: WP_007271853.1

84. NAD synthase (nh3), EC 6.3.1.5
   ATP + Deamino-NAD+ + Ammonium => AMP + H+ + NAD+ + Diphosphate  (cytosol)
   Genes: WP_007272921.1

85. (L-seryl)adenylate synthase
   ATP + H+ + L-Serine <=> Diphosphate + L-seryl-AMP  (cytosol)
   Genes: WP_007272466.1

86. Coproporphyrinogen oxidase (O2 required), EC 1.3.3.3
   Coproporphyrinogen III + 2 H+ + O2 => 2 CO2 + 2 H2O + Protoporphyrinogen IX  (cytosol)
   Genes: WP_007272125.1

87. Protoporphyrinogen oxidase (aerobic), EC 1.3.3.4
   1.5 O2 + Protoporphyrinogen IX => 3 H2O + Protoporphyrin  (cytosol)
   Genes: WP_007270048.1 or WP_083873946.1

88. Ferrochelatase, EC 4.99.1.1
   Fe2+ + Protoporphyrin => 2 H+ + Protoheme  (cytosol)
   Genes: WP_007269973.1

89. Glutamate-1-semialdehyde aminotransferase, EC 5.4.3.8
   L-Glutamate 1-semialdehyde <=> 5-Amino-4-oxopentanoate  (cytosol)
   Genes: WP_007269977.1

90. Porphobilinogen synthase, EC 4.2.1.24
   2 5-Amino-4-oxopentanoate => H+ + 2 H2O + Porphobilinogen  (cytosol)
   Genes: WP_007269976.1

91. Hydroxymethylbilane synthase, EC 4.3.1.8
   H2O + 4 Porphobilinogen => Hydroxymethylbilane + 4 Ammonium  (cytosol)
   Genes: WP_007269974.1

92. Uroporphyrinogen-III synthase, EC 4.2.1.75
   Hydroxymethylbilane => H2O + Uroporphyrinogen III  (cytosol)
   Genes: WP_007269975.1

93. Uroporphyrinogen decarboxylase (uroporphyrinogen III), EC 4.1.1.37
   4 H+ + Uroporphyrinogen III => 4 CO2 + Coproporphyrinogen III  (cytosol)
   Genes: WP_007269970.1

94. Glutamyl-tRNA reductase, EC 1.2.1.70
   L-Glutamyl-tRNA(Glu) + H+ + NADPH => L-Glutamate 1-semialdehyde + NADP+ + TRNA (Glu)  (cytosol)
   Genes: WP_043473450.1

95. Glutamyl-tRNA synthetase, EC 6.1.1.24
   ATP + L-Glutamate + TRNA (Glu) => AMP + L-Glutamyl-tRNA(Glu) + Diphosphate  (cytosol)
   Genes: WP_007272655.1

96. Hypothetical enyme, EC 3.1.3.74
   H2O + Pyridoxamine 5'-phosphate => Phosphate + Pyridoxamine  (cytosol)
   Genes: WP_007272902.1

97. Pyridoxamine kinase, EC 2.7.1.35
   ATP + Pyridoxamine => ADP + H+ + Pyridoxamine 5'-phosphate  (cytosol)
   Genes: WP_007272831.1

98. Pyridoxine 5-phosphate phosphatase, EC 3.1.3.74
   H2O + Pyridoxine 5'-phosphate => Phosphate + Pyridoxine  (cytosol)
   Genes: WP_007269254.1 or WP_007272902.1

99. Pyridoxine kinase, EC 2.7.1.35
   ATP + Pyridoxine => ADP + H+ + Pyridoxine 5'-phosphate  (cytosol)
   Genes: WP_007272831.1

100. Pyridoxal kinase, EC 2.7.1.35
   ATP + Pyridoxal => ADP + H+ + Pyridoxal 5'-phosphate  (cytosol)
   Genes: WP_007272831.1

101. Pyridoxal 5-phosphate phosphatase, EC 3.1.3.74
   H2O + Pyridoxal 5'-phosphate => Phosphate + Pyridoxal  (cytosol)
   Genes: WP_007269254.1 or WP_007272902.1 or WP_043472511.1

Subsystem: Cofactor and Prosthetic Group Biosynthesis